Organism: Desulfoscipio gibsoniae DSM 7213, genome GCF_000233715.2 (Clostridia); 7 of 12 orthologous groups of one pathway present.

- MetL1, Aspartate kinase (COG0527; EC 2.7.2.4): DESGI_RS08870 (WP_006522495.1, 408 aa), DESGI_RS12050 (WP_006521660.1, 407 aa)
  L-aspartate + ATP = 4-phospho-L-aspartate + ADP
- Asd, Aspartate-semialdehyde dehydrogenase (COG0136; EC 1.2.1.11): DESGI_RS08865 (WP_006522494.1, 339 aa)
  L-aspartate 4-semialdehyde + phosphate + NADP(+) = 4-phospho-L-aspartate + NADPH + H(+)
- DapA, 4-hydroxy-tetrahydrodipicolinate synthase (COG0329; EC 4.3.3.7): DESGI_RS08875 (WP_006522496.1, 294 aa)
  L-aspartate 4-semialdehyde + pyruvate = (2S,4S)-4-hydroxy-2,3,4,5-tetrahydrodipicolinate + H2O + H(+)
- DapB, 4-hydroxy-tetrahydrodipicolinate reductase (COG0289; EC 1.17.1.8): DESGI_RS08850 (WP_006522491.1, 266 aa)
  (1) (S)-2,3,4,5-tetrahydrodipicolinate + NAD(+) + H2O = (2S,4S)-4-hydroxy-2,3,4,5-tetrahydrodipicolinate + NADH + H(+). (2) (S)-2,3,4,5-tetrahydrodipicolinate + NADP(+) + H2O = (2S,4S)-4-hydroxy-2,3,4,5-tetrahydrodipicolinate + NADPH + H(+)
- DapF, Diaminopimelate epimerase (COG0253; EC 5.1.1.7): DESGI_RS14305 (WP_006520751.1, 279 aa)
  (2S,6S)-2,6-diaminopimelate = meso-2,6-diaminopimelate
- LysA, Diaminopimelate decarboxylase (COG0019; EC 4.1.1.20): DESGI_RS12230 (WP_006521696.1, 448 aa)
  meso-2,6-diaminopimelate + H(+) = L-lysine + CO2
- ARO8, 2-aminoadipate aminotransferase (COG1167; EC 2.6.1.39): DESGI_RS02520 (WP_006523448.1, 397 aa), DESGI_RS02525 (WP_006523447.1, 505 aa), DESGI_RS19295 (WP_041285001.1, 466 aa)
  L-2-aminoadipate + 2-oxoglutarate = 2-oxoadipate + L-glutamate
Not found in this genome: DapD (COG2171), AbgB (COG1473), LysX (COG0189), Lys2b (COG3320), Saccharopine reductase (COG1748)

Pathway or system: Lysine biosynthesis.
